Isopentenyl diphosphate biosynthesis via mevalonate pathway in Crotophaga sulcirostris

Class: Isoprenoid biosynthesis. Proteins placed by automatic annotation (unreviewed entries).

Sub-pathway: isopentenyl diphosphate from (R)-mevalonate
Step 1 of 3: mevalonate kinase (EC 2.7.1.36). Genes: Mvk (CROSUL_R08693, A0A7K5I6X8)
  (R)-mevalonate + ATP = (R)-5-phosphomevalonate + ADP + H(+) [RHEA:17065]

Not placed at a step:
Other members. Genes: Pmvk (CROSUL_R14306, A0A7K5I9V3)
